# Protein degradation > N-end rule pathway of targeted proteolysis > N-terminal modification > Nt-glutamine amidase (NTAQ)

Organism: Arabidopsis thaliana
Source: MapMan bin assignment (Mercator4 X4, Ensembl Plants 39)

Genes assigned to this bin (1):
- AT2G41760 (amino-terminal glutamine amidohydrolase)

Identifier: 19.3.1.2
Parent bin: Protein degradation > N-end rule pathway of targeted proteolysis > N-terminal modification
